Organism: Jejubacter calystegiae KSNA2, genome GCF_005671395.1 (Gammaproteobacteria); 3 of 3 orthologous groups of one pathway present.

- LipA, Lipoate synthase (COG0320; EC 2.8.1.8): FEM41_RS13085 (WP_138096393.1, 321 aa)
- LipB, Lipoate-protein ligase B (COG0321; EC 2.3.1.181): FEM41_RS13090 (WP_138099193.1, 208 aa)
- LplA, Lipoate-protein ligase A (COG0095; EC 6.3.1.20): FEM41_RS09060 (WP_138095664.1, 338 aa)

Pathway or system: Lipoate biosynthesis.
